MapMan bin: Cell wall organisation > cutin and suberin > biosynthesis regulation > transcription factor (SHN)
Species: Quercus lobata
Database: MapMan bin assignment (PLAZA 5.0)
Identifier: 21.9.3.1
Parent bin: Cell wall organisation > cutin and suberin > biosynthesis regulation

Genes assigned to this bin (3):
- LOC115956950 (ethylene-responsive transcription factor WIN1-like)
- LOC115992483 (ethylene-responsive transcription factor WIN1-like)
- QL02p021854
